Malonyl-CoA biosynthesis in Paraeggerthella hongkongensis

Class: Lipid metabolism. Proteins placed by automatic annotation (unreviewed entries).

Sub-pathway: malonyl-CoA from acetyl-CoA
Step 1 of 1: biotin carboxylase (EC 6.3.4.14). Genes: accC (DMP08_00950, A0A3N0BLZ5)
  N(6)-biotinyl-L-lysyl-[protein] + hydrogencarbonate + ATP = N(6)-carboxybiotinyl-L-lysyl-[protein] + ADP + phosphate + H(+) [RHEA:13501]
Step 1 of 1: acetyl-CoA carboxytransferase (EC 2.1.3.15). Genes: accA (DMP08_06190, A0A3N0BC13)
  N(6)-carboxybiotinyl-L-lysyl-[protein] + acetyl-CoA = N(6)-biotinyl-L-lysyl-[protein] + malonyl-CoA [RHEA:54728]

Not placed at a step:
Other members. Genes: accC (DMP08_10805, A0A3N0AZ92)
